Organism: Nocardiopsis algeriensis. Proteins placed by automatic annotation (unreviewed entries).

Member: apolipoprotein N-acyltransferase (EC 2.3.1.269). Genes: lnt (FHS13_003119, A0A841IYC4)
  N-terminal S-1,2-diacyl-sn-glyceryl-L-cysteinyl-[lipoprotein] + a glycerophospholipid = N-acyl-S-1,2-diacyl-sn-glyceryl-L-cysteinyl-[lipoprotein] + a 2-acyl-sn-glycero-3-phospholipid + H(+) [RHEA:48228]

Pathway: lipoprotein biosynthesis (N-acyl transfer) (protein modification) in Nocardiopsis algeriensis.
